Coenzyme metabolism > iron-sulfur cluster assembly machinery > plastidial SUF system > assembly phase > SUF-SE sulfur transfer complex
Phyllostachys edulis, MapMan bin assignment (PLAZA 5.0)

Identifier: 7.11.1.1.2
Parent bin: Coenzyme metabolism > iron-sulfur cluster assembly machinery > plastidial SUF system > assembly phase
Child terms with annotated genes: Coenzyme metabolism > iron-sulfur cluster assembly machinery > plastidial SUF system > assembly phase > SUF-SE sulfur transfer complex > cysteine desulfurase component NFS2 (2); Coenzyme metabolism > iron-sulfur cluster assembly machinery > plastidial SUF system > assembly phase > SUF-SE sulfur transfer complex > component SUF-E1 (1); Coenzyme metabolism > iron-sulfur cluster assembly machinery > plastidial SUF system > assembly phase > SUF-SE sulfur transfer complex > cysteine desulfurase activator component SUF-E2/3 (2)

Coenzyme metabolism > iron-sulfur cluster assembly machinery > plastidial SUF system > assembly phase > SUF-SE sulfur transfer complex > cysteine desulfurase component NFS2 (2):
PH02Gene22121 PH02Gene43951

Coenzyme metabolism > iron-sulfur cluster assembly machinery > plastidial SUF system > assembly phase > SUF-SE sulfur transfer complex > component SUF-E1 (1):
PH02Gene29857

Coenzyme metabolism > iron-sulfur cluster assembly machinery > plastidial SUF system > assembly phase > SUF-SE sulfur transfer complex > cysteine desulfurase activator component SUF-E2/3 (2):
- PH02Gene25646
- PH02Gene49440
